# DEAR2 targets

Organism: Arabidopsis thaliana
Source: PlantRegMap
Method: promoter motif matches that lie in conserved elements or pass the FunTFBS conservation filter

Targets with a functional binding site (FunTFBS) (242):
HIT3, AT3G01930, RLK, AT1G71940, AT5G16235, MYB77, AT3G50230, MAML-4, LAC16, AT3G13910, AT2G45460, AT2G13422, AT2G25800, AT3G13277, AT2G04540, AT1G69070, AT1G09794, AT4G38640, AT1G50510, SIRB, AT3G45830, AT2G44410, AT3G53400, AT2G31920, AT1G20720,
AT5G27390, AT1G76050, AT1G21680, AT5G27950, AT2G20060, HAM2, MLO13, AT5G28660, AT2G46900, MSR1, PSD2, AT5G37340, AT4G01400, AT3G61827, PDIL5-1, XT2, AT5G27400, AT5G65340, AT4G38050, MEKK1, POLD2, AT5G64680, ARO1, STY1, AT4G27100,
EMB2762, SETH3, AT5G14011, MYBR1, AT4G19610, AT3G54804, AT2G37585, AT5G07135, AT5G17847, HVA22B, OPS, AT2G17850, AT5G08415, BSK10, AT4G38052, AT5G58410, AT1G16270, SS4, HIT1, AT1G12020, AT5G19960, AT1G77480, RAE1, AT5G65445, MSR2,
AT3G53890, AT4G30100, AT1G08845, CSI1, AT5G64670, AT4G02940, CEV1, MYB97, AT5G60590, AT5G37350, MED22B, PUB23, AT5G63940, AT4G28020, AT5G59070, AT3G13275, FBA4, IMS1, ATXR6, AT3G07300, SOS5, AT3G23090, AT4G18150, AT5G60710, AT3G10680,
AT3G24518, GH9B7, AT4G28140, AT2G27505, AT1G74370, AT4G26480, AT4G27090, AT1G33260, BAM1, AT1G06750, 2-Cys Prx B, AT5G24980, AT4G13110, NAP7, AT2G30560, ENO1, AT5G49530, LpxC1, AT3G49230, AT3G27770, AT3G61829, GATA6, MS5, RIBA2, COB,
AT4G34310, MTM1, ADR1-L2, PUB22, HSFA3, UBP17, SUT2, AT2G44310, SAUR21, AT3G60270, AT5G07760, AT4G03540, HAP6, AT5G24340, SLO1, AT2G02780, MLO9, AT4G15830, FLA17, AT4G18230, ATL43, AT5G54860, AT1G29470, AT4G35720, AT5G01175,
AT1G21380, AT1G80930, AT2G14835, AT1G04684, AT5G19025, QUA1, LpxC4, LKP2, AT1G76960, AT2G38330, FBW2, AT2G22400, AT5G09560, AT1G26640, AT2G38660, AGK2, AT4G24840, MGP4, AT3G57780, AT4G25210, AT3G26580, emb2411, AT3G05510, AT4G39590, GATL2,
AT3G53402, AT5G28560, APO4, EMB1674, PIRL2, AT5G59945, AT3G17130, HDG11, AT3G57157, AT1G26650, AT3G50790, AT5G07140, HTA6, AT5G58530, AT1G08280, AT2G04280, ELC, DRM2, FRS4, AT1G62970, AT1G05860, ROS3, AT4G27720, HSL1, AT3G59068,
SAR3, AT3G13500, DBE1, MSL3, WTF9, XXT5, AT1G47497, POM1, AT1G20290, AT3G45820, AT4G14145, AT2G46160, UGT71B1, AT4G16380, CIPK18, DI21, AT5G11480, AT5G59060, FBS1, NUC, AT4G33467, AT2G42320, AT5G55380, SLK1, AT5G05550,
AT5G27410, AT1G71730, AT3G52860, AT5G43590, AT3G26950, CYCB2;4, AP1, DEAR2, RPA1A, AT4G30097, RBL, AT4G35730, AT1G77680, TEX1, AT1G71740, AT1G62780, ATDUF1

Targets with a motif in a conserved element (851):
4CL1, ABCB12, ABCB22, ABCB29, ABCB3, ABCI20, ABI4, ABO5, ACS8, ADF6, AGD6, AGF1, AGL30, AGP13, AGP18, AIRP2, AKR2, ALDH5F1, AMK2, AN, APC4, ARF16, ARR3, ASA2, ASHR2,
ASN3, AT-HSFA7B, AT1G01890, AT1G01910, AT1G01920, AT1G02160, AT1G02350, AT1G02600, AT1G02740, AT1G02750, AT1G02816, AT1G02890, AT1G02960, AT1G03140, AT1G03150, AT1G03350, AT1G03370, AT1G03650, AT1G04945, AT1G05136, AT1G05840, AT1G06200, AT1G06210, AT1G06720, AT1G06730,
AT1G06840, AT1G08390, AT1G08400, AT1G08410, AT1G08710, AT1G08750, AT1G08950, AT1G10310, AT1G10720, AT1G11510, AT1G12030, AT1G12500, AT1G13610, AT1G14060, AT1G14310, AT1G14345, AT1G14590, AT1G14810, AT1G15165, AT1G15830, AT1G15900, AT1G16040, AT1G16430, AT1G16650, AT1G16680,
AT1G17350, AT1G18280, AT1G18540, AT1G19980, AT1G20070, AT1G20480, AT1G20691, AT1G21350, AT1G21610, AT1G21770, AT1G22750, AT1G22860, AT1G24350, AT1G24360, AT1G24600, AT1G25360, AT1G26160, AT1G27570, AT1G28530, AT1G28540, AT1G28685, AT1G29030, AT1G30475, AT1G30800, AT1G30910,
AT1G31240, AT1G33250, AT1G33290, AT1G33415, AT1G35830, AT1G43860, AT1G44414, AT1G44770, AT1G44780, AT1G44920, AT1G44960, AT1G48550, AT1G48560, AT1G48820, AT1G49140, AT1G49150, AT1G51440, AT1G51550, AT1G52220, AT1G52510, AT1G52630, AT1G53325, AT1G53330, AT1G55880, AT1G55890,
AT1G56180, AT1G56400, AT1G58684, AT1G58983, AT1G59359, AT1G60080, AT1G60740, AT1G61770, AT1G62333, AT1G62421, AT1G62790, AT1G63300, AT1G63550, AT1G63850, AT1G63980, AT1G64500, AT1G64618, AT1G65020, AT1G65950, AT1G68568, AT1G69080, AT1G70150, AT1G70590, AT1G71350, AT1G71460,
AT1G71470, AT1G72090, AT1G72175, AT1G72530, AT1G72570, AT1G73340, AT1G73470, AT1G73750, AT1G73940, AT1G74470, AT1G77170, AT1G77992, AT1G78280, AT1G79075, AT1G79290, AT1G79915, AT2G01060, AT2G01070, AT2G01710, AT2G01810, AT2G03320, AT2G04790, AT2G05590, AT2G05752, AT2G05755,
AT2G06960, AT2G07746, AT2G07798, AT2G14255, AT2G14520, AT2G17630, AT2G19410, AT2G19630, AT2G20920, AT2G21290, AT2G21380, AT2G21520, AT2G21690, AT2G21700, AT2G21760, AT2G22460, AT2G22530, AT2G23070, AT2G23118, AT2G23120, AT2G23390, AT2G24945, AT2G25200, AT2G27660, AT2G28920,
AT2G29820, AT2G30350, AT2G31018, AT2G31140, AT2G31930, AT2G32415, AT2G33430, AT2G33847, AT2G34300, AT2G34970, AT2G35040, AT2G35050, AT2G36030, AT2G36145, AT2G36300, AT2G37035, AT2G37310, AT2G37320, AT2G37362, AT2G39020, AT2G40010, AT2G40233, AT2G41225, AT2G41760, AT2G43140,
AT2G43210, AT2G43235, AT2G43760, AT2G43800, AT2G43930, AT2G44198, AT2G44200, AT2G44255, AT2G44420, AT2G44730, AT2G44735, AT2G44970, AT2G45530, AT2G45620, AT2G46120, AT2G46490, AT2G48080, AT2G48100, AT3G01170, AT3G01620, AT3G01790, AT3G01800, AT3G01820, AT3G01920, AT3G01940,
AT3G02080, AT3G02650, AT3G02740, AT3G02760, AT3G03100, AT3G03150, AT3G04160, AT3G04350, AT3G04590, AT3G05130, AT3G05220, AT3G05250, AT3G05300, AT3G06150, AT3G06320, AT3G06520, AT3G06970, AT3G06980, AT3G07215, AT3G07530, AT3G07760, AT3G07910, AT3G09580, AT3G09860, AT3G10030,
AT3G10439, AT3G10440, AT3G10810, AT3G11100, AT3G11110, AT3G11470, AT3G11590, AT3G11591, AT3G11800, AT3G11960, AT3G12260, AT3G13740, AT3G14160, AT3G14920, AT3G15260, AT3G15670, AT3G16010, AT3G16990, AT3G17640, AT3G17740, AT3G18410, AT3G18870, AT3G19274, AT3G19360, AT3G19630,
AT3G22070, AT3G22600, AT3G24840, AT3G24860, AT3G25430, AT3G25716, AT3G26130, AT3G26630, AT3G27610, AT3G28695, AT3G29300, AT3G29305, AT3G29310, AT3G29330, AT3G42660, AT3G43340, AT3G43410, AT3G44010, AT3G44190, AT3G44430, AT3G45040, AT3G45050, AT3G45770, AT3G45880, AT3G46450,
AT3G47010, AT3G47020, AT3G48460, AT3G48490, AT3G48880, AT3G49100, AT3G49370, AT3G49910, AT3G49930, AT3G50130, AT3G50370, AT3G50651, AT3G51940, AT3G52350, AT3G54000, AT3G56120, AT3G56160, AT3G56770, AT3G57570, AT3G57980, AT3G58110, AT3G58140, AT3G58450, AT3G58600, AT3G58660,
AT3G59980, AT3G60340, AT3G60805, AT3G60810, AT3G61010, AT3G61080, AT3G61800, AT3G61810, AT3G62500, AT3G62710, AT3G62810, AT4G00895, AT4G01040, AT4G01270, AT4G01870, AT4G02250, AT4G02725, AT4G02820, AT4G08555, AT4G09649, AT4G09830, AT4G10740, AT4G10750, AT4G13720, AT4G14320,
AT4G14330, AT4G14920, AT4G15260, AT4G16215, AT4G16400, AT4G16800, AT4G16940, AT4G18940, AT4G19150, AT4G19190, AT4G20790, AT4G20840, AT4G21065, AT4G21520, AT4G21903, AT4G22580, AT4G24170, AT4G25680, AT4G26225, AT4G26230, AT4G28010, AT4G28430, AT4G30845, AT4G31250, AT4G31441,
AT4G31930, AT4G32510, AT4G32900, AT4G32960, AT4G33060, AT4G33355, AT4G33905, AT4G35025, AT4G35030, AT4G35270, AT4G36105, AT4G36245, AT4G36370, AT4G36550, AT4G36580, AT4G37380, AT4G38260, AT4G38405, AT4G38410, AT4G38932, AT4G39345, AT4G39838, AT4G39952, AT4G40050, AT5G01670,
AT5G01780, AT5G02280, AT5G02450, AT5G02815, AT5G02850, AT5G04670, AT5G04885, AT5G05370, AT5G05670, AT5G05910, AT5G05965, AT5G06120, AT5G06360, AT5G06670, AT5G07960, AT5G09800, AT5G10660, AT5G10710, AT5G11330, AT5G11340, AT5G11720, AT5G11770, AT5G11840, AT5G11850, AT5G11960,
AT5G11990, AT5G12100, AT5G13340, AT5G13830, AT5G14030, AT5G14050, AT5G14530, AT5G14600, AT5G14850, AT5G15870, AT5G16220, AT5G17370, AT5G17380, AT5G18180, AT5G18200, AT5G18540, AT5G18850, AT5G19150, AT5G19151, AT5G19680, AT5G19900, AT5G19940, AT5G20220, AT5G21020, AT5G22390,
AT5G22794, AT5G24450, AT5G24650, AT5G24740, AT5G25070, AT5G25080, AT5G25754, AT5G26890, AT5G27990, AT5G35580, AT5G35945, AT5G37130, AT5G38220, AT5G38720, AT5G38730, AT5G38840, AT5G39535, AT5G39785, AT5G40460, AT5G40520, AT5G40530, AT5G41950, AT5G42110, AT5G42770, AT5G43870,
AT5G44300, AT5G44330, AT5G44450, AT5G44530, AT5G46390, AT5G47690, AT5G47930, AT5G49110, AT5G49665, AT5G49840, AT5G50030, AT5G50090, AT5G50550, AT5G50650, AT5G51260, AT5G52530, AT5G52960, AT5G54170, AT5G54720, AT5G55220, AT5G55600, AT5G56140, AT5G57100, AT5G57150, AT5G57300,
AT5G57310, AT5G57460, AT5G58000, AT5G58030, AT5G58450, AT5G59020, AT5G59740, AT5G60610, AT5G61350, AT5G61412, AT5G61620, AT5G61865, AT5G62580, AT5G62650, AT5G62840, AT5G63070, AT5G64735, AT5G65170, AT5G65400, AT5G66060, AT5G66840, AT5G66860, AT5G67010, AT5G67170, AT5G67220,
ATCG00930, ATCG01200, ATG10, ATKRS-1, ATMG00140, ATMG00950, ATMG01230, ATMG01370, ATMG01380, ATN1, ATPD, ATRAD17, ATRPAC42, ATSUV3, ATZW10, AUG6, B160, BAG5, BAM7, BBM, BIG, BIOF, BMY2, BRXL1, BSK11,
BTI1, BUB3.2, CAT5, CBL3, CCR3, CCS, CDKB1;2, CDPK6, CDSP32, CFM2, CGL1, CHR8, CIL, CKA3, CLPC1, CML37, CNGC18, CNGC6, CPB, cpHsc70-2, CPK16, CPK5, cPT9, CRF1, CSLG1,
CSR1, CUL1, CYCP1;1, CYCP4;1, DAA1, DBP1, DHAR3, DPMS1, DRB4, E2F1, EC1.3, EC1.4, EDA9, EIF2, ELF4-L1, ELO3, emb1473, EMB1687, EMB175, EMB2219, EMB2261, emb2734, emb2737, EMB3129, EMB93,
EME1A, ENA, ENODL7, ERL2, EXO70B2, EYE, FAMT, FAP1, FBS4, FEI1, Fes1C, FHIT, FHY1, FIP2, FLA12, FLA13, FSD3, FU, GATL3, GCL2, GEK1, GH3.4, GIK, GLCAK, GLIP6,
GLY2, GolS1, GPAT6, GRX4, GSA1, GSL8, GUN4, GXM2, HAG1, HAOX2, HB-8, HB26, HB51, HCA2, HEN2, HKL3, HMGB2, Hsp70b, HSP93-III, HVA22H, ILP1, IMD2, IMPA-7, IQD3, IRX9-L,
ISPF, ITPK4, KDTA, LACS6, LBD19, LCL1, LGT9, LOH1, LTPG1, LWD2, MAPR2, MBAC1, MEE4, MEE69, MEF19, MEF29, MFP1, MFP2, MGP, MGT5, MIR168b, MIR405a, MIR848, MIR860, MIRO1,
MORF6, MOS7, MRH2, MRLK, MRPL11, MS3, MSH3, MSL4, MUM4, MUR3, MYB11, MYB42, MYB5, MYB87, MYC3, NAC019, NDB2, NDL1, NDL3, NF-YC1, NF-YC4, NHL22, NHL25, NHX3, NodGS,
NOL, NOXY2, NOXY38, NP1, NTRC, OCT3, OGG1, OLEO1, OPT4, ORC3, ORC5, ORP1A, OTP43, OZS1, PABN1, PAP15, PAP8, PBC1, PDCB5, PDE340, PDX1.1, PERK14, PEX11E, PEX13, PFK2,
PGPS2, PGR5, PGSIP6, PHB2, PHOS32, PHR1, PID2, PIP2;5, PLP8, PLS, PME44, PP2-A15, PP7, PPa4, PPK1, PRA1.B3, PRMT3, PRORP2, PRP2, PSAH2, PSAO, PYL7, RABA6a, RAD54, RANGAP1,
RAPTOR1, RBL2, RBP45A, RDR2, RIBA3, RID3, RIPK, RPL3P, RS2Z32, RS31a, RTL1, RUS1, RUS2, SAR1, SCI1, SDG20, SDH1-2, SDHAF2, SDR3, SEC15B, SECE1, SEF, SHI, SK2, SK20,
SK21, SKL2, sks4, sks5, SNM1, SNOR37-2, SOB3, SOX, SRF6, SRF8, SS1, SSR16, STV1, STY2, SULA, SUVH3, SVR1, SWI3C, TAF15b, TAF6B, TBL42, TET2, TET4, TIC, Tic20-I,
TIC21, TIFY10B, TIFY7, TIM23-1, TOC1, TOM22-V, TPR16, TPR3, TRM10, UBP7, UKL3, ULT1, UMAMIT42, UMAMIT43-psi, UNE2, VFB1, VPS20.1, VPS45, WRKY15, WRKY25, WRKY39, WTF1, XRN3, XXT4, Y14,
ZPR1

Transcription factor gene: AT5G67190
Family: ERF
Product: DREB and EAR motif protein 2
